# External stimuli response > light

Organism: Schrenkiella parvula
Source: MapMan bin assignment (PLAZA 5.0)

External stimuli response > light > red/far red light (22):
Sp7g26810, Sp4g28380, Sp6g40240, Sp7g06270, Sp6g06310, Sp1g08130, Sp3g19980, Sp4g25140, Sp4g15310, Sp1g08170, Sp6g20660, Sp1g39640, Sp3g15270, Sp4g20050, Sp6g02350, Sp3g33420, Sp3g13540, Sp5g03920, Sp1g25950, Sp7g15980, Sp4g03540, Sp7g13320

External stimuli response > light > UV-A/blue light (37):
Sp1g03220, Sp1g08750, Sp1g09050, Sp1g12630, Sp1g16350, Sp1g16790, Sp1g20280, Sp1g22410, Sp1g22900, Sp2g04920, Sp2g13820, Sp2g13980, Sp2g18920, Sp2g22600, Sp2g25790, Sp3g06280, Sp3g21400, Sp3g29570, Sp3g31710, Sp3g32390, Sp4g13070, Sp4g24470, Sp5g09590, Sp5g15740, Sp5g16790,
Sp5g24060, Sp5g29030, Sp6g08810, Sp6g13050, Sp6g13070, Sp6g19820, Sp6g38560, Sp7g12010, Sp7g12560, Sp7g32320, Sp7g34190, SpUn0096_0010

External stimuli response > light > UV-B light (7):
Sp2g22110, Sp2g23490, Sp2g26920, Sp3g15740, Sp4g04910, Sp6g14500, Sp6g32300

Identifier: 26.1
Parent bin: External stimuli response
Child terms with annotated genes: External stimuli response > light > red/far red light (22); External stimuli response > light > UV-A/blue light (37); External stimuli response > light > UV-B light (7)
